D-Amino acid metabolism - Buttiauxella agrestis
KEGG pathway bage00470
Organism: Buttiauxella agrestis (Prokaryotes > Bacteria > Enterobacteria > Buttiauxella)
Projected from a reference pathway through KEGG orthologs, so not all of it need apply to this organism.
Only part of this genome's gene assignments is listed here.
Class: Metabolism > Metabolism of other amino acids

Reactions:
* L-Arginine <=> D-Arginine (R00567, EC 5.1.1.10). Catalysed by amino-acid racemase: BADSM9389_08390.
* L-Alanine <=> D-Alanine (R00401, EC 5.1.1.1). Catalysed by alanine racemase: alr (BADSM9389_18270), BADSM9389_38740.
* D-Alanine => D-Alanyl-D-alanine. ATP + 2 D-Alanine <=> ADP + Orthophosphate + D-Alanyl-D-alanine (R01150, EC 6.3.2.4). Catalysed by D-alanine-D-alanine ligase: BADSM9389_32730, BADSM9389_34570.
* L-Glutamine <=> D-Glutamine (R00579, EC 5.1.1.10). Catalysed by amino-acid racemase: BADSM9389_08390.
* D-Glutamate => UDP-N-acetylmuramoyl-L-alanyl-D-glutamate. ATP + UDP-N-acetylmuramoyl-L-alanine + D-Glutamate <=> ADP + Orthophosphate + UDP-N-acetylmuramoyl-L-alanyl-D-glutamate (R02783, EC 6.3.2.9). Catalysed by UDP-N-acetylmuramoylalanine--D-glutamate ligase: BADSM9389_34610.
* N-Acetyl-D-glutamate <=> N-Acetyl-L-glutamate (R13097, EC 5.1.1.25). Catalysed by L-Ala-D/L-Glu epimerase / N-acetyl-D-glutamate racemase: BADSM9389_20760.
* L-Glutamate <=> D-Glutamate (R00260, EC 5.1.1.3). Catalysed by glutamate racemase: BADSM9389_40370.
* L-Serine <=> D-Serine (R00589, EC 5.1.1.10). Catalysed by amino-acid racemase: BADSM9389_08390.
* D-Serine <=> Pyruvate. D-Serine <=> Pyruvate + Ammonia (R00221, EC 4.3.1.18). Catalysed by D-serine dehydratase: BADSM9389_00210, BADSM9389_30300.
* L-Ornithine <=> D-Ornithine (R00672, EC 5.1.1.10). Catalysed by amino-acid racemase: BADSM9389_08390.
* D-Phenylalanine => Phenylpyruvate. D-Phenylalanine + H2O + Quinone <=> Phenylpyruvate + Ammonia + Hydroquinone (R01374, EC 1.4.5.1). Catalysed by D-amino-acid dehydrogenase: BADSM9389_18260.
* L-Cysteine <=> D-Cysteine (R00903, EC 5.1.1.10). Catalysed by amino-acid racemase: BADSM9389_08390.
* D-Cysteine => Pyruvate. D-Cysteine + H2O <=> Hydrogen sulfide + Ammonia + Pyruvate (R01874, EC 4.4.1.15). Catalysed by D-cysteine desulfhydrase: BADSM9389_16390.
* LL-2,6-Diaminoheptanedioate <=> meso-2,6-Diaminoheptanedioate (R02735, EC 5.1.1.7). Catalysed by diaminopimelate epimerase: BADSM9389_39900.
* meso-2,6-Diaminoheptanedioate => L-Lysine. meso-2,6-Diaminoheptanedioate <=> L-Lysine + CO2 (R00451, EC 4.1.1.20). Catalysed by diaminopimelate decarboxylase: BADSM9389_08420.
* L-Lysine <=> D-Lysine (R00460, EC 5.1.1.10). Catalysed by amino-acid racemase: BADSM9389_08390.
